(R)-mevalonate biosynthesis in Meyerozyma guilliermondii ATCC 6260

Class: Metabolic intermediate biosynthesis. Proteins placed by automatic annotation (unreviewed entries).

Sub-pathway: (R)-mevalonate from acetyl-CoA
Step 3 of 3: hydroxymethylglutaryl-CoA reductase (NADPH) (EC 1.1.1.34). Genes: PGUG_04712 (A5DN61)
  (R)-mevalonate + 2 NADP(+) + CoA = (3S)-3-hydroxy-3-methylglutaryl-CoA + 2 NADPH + 2 H(+) [RHEA:15989]
